Pathway: Quorum sensing - Nonlabens marinus
KEGG pathway nmf02024
Organism: Nonlabens marinus (Prokaryotes > Bacteria > Bacteroidota > Nonlabens)
Genes are placed on KEGG's reference pathway by orthology. The organism may not use every step.
Only part of this genome's gene assignments is listed here.
Class: Cellular Processes > Cellular community - prokaryotes

Genes:
- NMS_0282: anthranilate synthase component I [K01657; EC 4.1.3.27]
- NMS_0284: anthranilate synthase component II [K01658; EC 4.1.3.27]
- NMS_2391: long-chain-fatty-acid---CoA ligase [K01897; EC 6.2.1.3]
- NMS_1012: peptide/nickel transport system ATP-binding protein [K02031]
- NMS_2273: peptide/nickel transport system substrate-binding protein [K02035]
- NMS_1760: preprotein translocase subunit SecA [K03070; EC 7.4.2.8]
- NMS_1471: preprotein translocase subunit SecE [K03073]
- NMS_1365: preprotein translocase subunit SecG [K03075]
- NMS_0216: preprotein translocase subunit SecY [K03076]
- NMS_0165: signal recognition particle subunit SRP54 [K03106; EC 3.6.5.4]
- NMS_1701: fused signal recognition particle receptor [K03110]
- NMS_1558: preprotein translocase subunit YajC [K03210]
- NMS_2783: YidC/Oxa1 family membrane protein insertase [K03217]
- NMS_1861: diaminohydroxyphosphoribosylaminopyrimidine deaminase / 5-amino-6-(5-phosphoribosylamino)uracil reductase [K11752; EC 3.5.4.26, 1.1.1.193]
- NMS_1526: SecD/SecF fusion protein [K12257]
- NMS_0939: N-acyl homoserine lactone hydrolase [K13075; EC 3.1.1.81]
